Nonribosomal peptide structures - Acinetobacter seifertii
KEGG pathway asei01054
Organism: Acinetobacter seifertii (Prokaryotes > Bacteria > other Gammaproteobacteria > Acinetobacter)
The steps and any description are KEGG's general ones. This genome's genes are matched to them by orthology.
Class: Metabolism > Metabolism of terpenoids and polyketides

[Genes]
- I8T81_02020: aspartate/glutamate racemase family protein [K01779; EC 5.1.1.13]
